Glycolysis in Stylonychia lemnae

Class: Carbohydrate degradation. Proteins placed by automatic annotation (unreviewed entries).

Sub-pathway: D-glyceraldehyde 3-phosphate and glycerone phosphate from D-glucose
Step 2 of 4: glucose-6-phosphate isomerase (EC 5.3.1.9). Genes: Contig1286.g1407 (STYLEM_15698, A0A078AX13)
  alpha-D-glucose 6-phosphate = beta-D-fructose 6-phosphate [RHEA:11816]
Step 3 of 4: diphosphate--fructose-6-phosphate 1-phosphotransferase (EC 2.7.1.90). Genes: Contig3062.g3274 (STYLEM_7177, A0A078ABP5)
  beta-D-fructose 6-phosphate + diphosphate = beta-D-fructose 1,6-bisphosphate + phosphate + H(+) [RHEA:13613]
Step 3 of 4: 6-phosphofructokinase (EC 2.7.1.11). Genes: Contig4675.g4993 (STYLEM_1441, A0A077ZVL9), Contig3555.g3793 (STYLEM_18567, A0A078B4T4)
  beta-D-fructose 6-phosphate + ATP = beta-D-fructose 1,6-bisphosphate + ADP + H(+) [RHEA:16109]
Step 4 of 4: fructose-bisphosphate aldolase (EC 4.1.2.13). Genes: Contig16882.g17981 (STYLEM_12250, A0A078AQL9)
  beta-D-fructose 1,6-bisphosphate = D-glyceraldehyde 3-phosphate + dihydroxyacetone phosphate [RHEA:14729]

Sub-pathway: D-glyceraldehyde 3-phosphate from glycerone phosphate
Step 1 of 1: triose-phosphate isomerase (EC 5.3.1.1). Genes: Contig17797.g18918 (STYLEM_9553, A0A078AFC2), Contig8751.g9342 (STYLEM_12104, A0A078AL21), Contig10229.g10918 (STYLEM_17963, A0A078B5P4)
  D-glyceraldehyde 3-phosphate = dihydroxyacetone phosphate [RHEA:18585]

Sub-pathway: pyruvate from D-glyceraldehyde 3-phosphate
Step 1 of 5: glyceraldehyde-3-phosphate dehydrogenase (phosphorylating) (EC 1.2.1.12); glyceraldehyde-3-phosphate dehydrogenase (NAD(P)(+)) (phosphorylating) (EC 1.2.1.59). Genes: Contig7996.g8528 (STYLEM_12114, A0A078AL33)
  D-glyceraldehyde 3-phosphate + phosphate + NAD(+) = (2R)-3-phospho-glyceroyl phosphate + NADH + H(+) [RHEA:10300]
Step 2 of 5: phosphoglycerate kinase (EC 2.7.2.3). Genes: Contig10668.g11389 (STYLEM_41, A0A077ZM85)
  (2R)-3-phosphoglycerate + ATP = (2R)-3-phospho-glyceroyl phosphate + ADP [RHEA:14801]
Step 5 of 5: pyruvate kinase (EC 2.7.1.40). Genes: Contig10027.g10716 (STYLEM_6587, A0A078A9Y9), Contig3887.g4149 (STYLEM_11827, A0A078AN57), Contig3097.g3309 (STYLEM_16676, A0A078AYQ5)
  pyruvate + ATP = phosphoenolpyruvate + ADP + H(+) [RHEA:18157]

Not placed at a step:
Other members. Genes: Contig5874.g6295 (STYLEM_2112, A0A077ZTB8), Contig9690.g10359 (STYLEM_7114, A0A078A993), Contig9651.g10322 (STYLEM_13769, A0A078AV09), Contig8534.g9114 (STYLEM_17162, A0A078B4A7)
